A KEGG organism pathway
Organism: Thioalkalivibrio paradoxus (Prokaryotes > Bacteria > other Gammaproteobacteria > Thioalkalivibrio)
Genes are placed on KEGG's reference pathway by orthology. The organism may not use every step.

Reaction sequence 1:
(1) Pyruvate => (S)-2-Acetolactate. (S)-2-Acetolactate + CO2 <=> 2 Pyruvate (R00226, EC 2.2.1.6). Catalysed by acetolactate synthase I/II/III large subunit: THITH_03625; acetolactate synthase I/III small subunit: THITH_03630.
(2) (S)-2-Acetolactate <=> 3-Hydroxy-3-methyl-2-oxobutanoic acid (R05071, EC 1.1.1.86). Catalysed by ketol-acid reductoisomerase: THITH_03635.
(3) 3-Hydroxy-3-methyl-2-oxobutanoic acid <=> (R)-2,3-Dihydroxy-3-methylbutanoate. (R)-2,3-Dihydroxy-3-methylbutanoate + NADP+ <=> 3-Hydroxy-3-methyl-2-oxobutanoic acid + NADPH + H+ (R04440, EC 1.1.1.86). Catalysed by ketol-acid reductoisomerase: THITH_03635.
Alternative to steps 2-3: (S)-2-Acetolactate => (R)-2,3-Dihydroxy-3-methylbutanoate. (R)-2,3-Dihydroxy-3-methylbutanoate + NADP+ <=> (S)-2-Acetolactate + NADPH + H+ (R04439, EC 1.1.1.86). Catalysed by ketol-acid reductoisomerase: THITH_03635.
(4) (R)-2,3-Dihydroxy-3-methylbutanoate => 3-Methyl-2-oxobutanoic acid. (R)-2,3-Dihydroxy-3-methylbutanoate <=> 3-Methyl-2-oxobutanoic acid + H2O (R04441, EC 4.2.1.9). Catalysed by dihydroxy-acid dehydratase: THITH_15390.
(5) 3-Methyl-2-oxobutanoic acid => L-Valine. L-Valine + 2-Oxoglutarate <=> 3-Methyl-2-oxobutanoic acid + L-Glutamate (R01214, EC 2.6.1.42). Catalysed by branched-chain amino acid aminotransferase: THITH_15185.
(6) New starting compound: 2-Oxobutanoate => (S)-2-Aceto-2-hydroxybutanoate. Pyruvate + 2-Oxobutanoate <=> (S)-2-Aceto-2-hydroxybutanoate + CO2 (R08648, EC 2.2.1.6). Catalysed by acetolactate synthase I/II/III large subunit: THITH_03625; acetolactate synthase I/III small subunit: THITH_03630.
(7) (S)-2-Aceto-2-hydroxybutanoate <=> (R)-3-Hydroxy-3-methyl-2-oxopentanoate (R05069, EC 1.1.1.86). Catalysed by ketol-acid reductoisomerase: THITH_03635.
(8) (R)-3-Hydroxy-3-methyl-2-oxopentanoate <=> (R)-2,3-Dihydroxy-3-methylpentanoate. (R)-2,3-Dihydroxy-3-methylpentanoate + NADP+ <=> (R)-3-Hydroxy-3-methyl-2-oxopentanoate + NADPH + H+ (R05068, EC 1.1.1.86). Catalysed by ketol-acid reductoisomerase: THITH_03635.
(9) (R)-2,3-Dihydroxy-3-methylpentanoate => (S)-3-Methyl-2-oxopentanoic acid. (R)-2,3-Dihydroxy-3-methylpentanoate <=> (S)-3-Methyl-2-oxopentanoic acid + H2O (R05070, EC 4.2.1.9). Catalysed by dihydroxy-acid dehydratase: THITH_15390.
(10) (S)-3-Methyl-2-oxopentanoic acid => L-Isoleucine. L-Isoleucine + 2-Oxoglutarate <=> (S)-3-Methyl-2-oxopentanoic acid + L-Glutamate (R02199, EC 2.6.1.42). Catalysed by branched-chain amino acid aminotransferase: THITH_15185.

Reaction sequence 2:
(1) 3-Methyl-2-oxobutanoic acid + Acetyl-CoA => alpha-Isopropylmalate. alpha-Isopropylmalate + CoA <=> Acetyl-CoA + 3-Methyl-2-oxobutanoic acid + H2O (R01213, EC 2.3.3.13). Catalysed by 2-isopropylmalate synthase: THITH_03650, THITH_10805.
(2) alpha-Isopropylmalate <=> (2R,3S)-3-Isopropylmalate. alpha-Isopropylmalate <=> 2-Isopropylmaleate + H2O (R03968, EC 4.2.1.33). Catalysed by 3-isopropylmalate/(R)-2-methylmalate dehydratase large subunit: THITH_10800; 3-isopropylmalate/(R)-2-methylmalate dehydratase small subunit: THITH_10795. Then: (2R,3S)-3-Isopropylmalate <=> 2-Isopropylmaleate + H2O (R04001, EC 4.2.1.33). Catalysed by 3-isopropylmalate/(R)-2-methylmalate dehydratase large subunit: THITH_10800; 3-isopropylmalate/(R)-2-methylmalate dehydratase small subunit: THITH_10795.
(3) (2R,3S)-3-Isopropylmalate => 4-Methyl-2-oxopentanoate. (2R,3S)-3-Isopropylmalate + NAD+ <=> (2S)-2-Isopropyl-3-oxosuccinate + NADH + H+ (R04426, EC 1.1.1.85). Catalysed by 3-isopropylmalate dehydrogenase: THITH_09495, THITH_10790. Then: 4-Methyl-2-oxopentanoate + CO2 <=> (2S)-2-Isopropyl-3-oxosuccinate (R01652). Non-enzymatic.

Reaction sequence 3 (genes listed for only part of it):
(1) Pyruvate => (R)-2-Methylmalate. Reaction R07399. No gene is listed for this step.
(2) (R)-2-Methylmalate => 2-Methylmaleate. (R)-2-Methylmalate <=> 2-Methylmaleate + H2O (R03896, EC 4.2.1.35). Catalysed by 3-isopropylmalate/(R)-2-methylmalate dehydratase large subunit: THITH_10800; 3-isopropylmalate/(R)-2-methylmalate dehydratase small subunit: THITH_10795.
(3) 2-Methylmaleate => D-erythro-3-Methylmalate. 2-Methylmaleate + H2O <=> D-erythro-3-Methylmalate (R03898, EC 4.2.1.35). Catalysed by 3-isopropylmalate/(R)-2-methylmalate dehydratase large subunit: THITH_10800; 3-isopropylmalate/(R)-2-methylmalate dehydratase small subunit: THITH_10795.
(4) D-erythro-3-Methylmalate => 2-Oxobutanoate. 2-Oxobutanoate + CO2 + NADH + H+ <=> D-erythro-3-Methylmalate + NAD+ (R00994, EC 1.1.1.85). Catalysed by 3-isopropylmalate dehydrogenase: THITH_09495, THITH_10790.

Further reactions:
L-Threonine => 2-Oxobutanoate. L-Threonine <=> 2-Oxobutanoate + Ammonia (R00996, EC 4.3.1.19). Catalysed by threonine dehydratase: THITH_11515.
L-Leucine <=> 4-Methyl-2-oxopentanoate. L-Leucine + 2-Oxoglutarate <=> 4-Methyl-2-oxopentanoate + L-Glutamate (R01090, EC 2.6.1.42). Catalysed by branched-chain amino acid aminotransferase: THITH_15185.

Name of this pathway: Valine, leucine and isoleucine biosynthesis - Thioalkalivibrio paradoxus
KEGG pathway tti00290
Class: Metabolism > Amino acid metabolism

Modules complete in this genome:
Valine/isoleucine biosynthesis, pyruvate => valine / 2-oxobutanoate => isoleucine (M00019)
Isoleucine biosynthesis, threonine => 2-oxobutanoate => isoleucine (M00570)
Leucine biosynthesis, 2-oxoisovalerate => 2-oxoisocaproate (M00432)
